Oxidative phosphorylation in Claviceps africana

Class: Energy metabolism. Proteins placed by automatic annotation (unreviewed entries).

Other members. Genes: COX6 (E4U42_004828, A0A8K0J4F0), E4U42_006264 (A0A8K0J4N1), E4U42_003043 (A0A8K0JA44), E4U42_005485 (A0A8K0NLA7)
